# Photosynthesis > photophosphorylation > photosystem I > LHC-I complex > component LHCa5

Organism: Avicennia marina
Source: MapMan bin assignment (PLAZA 5.0)

Genes assigned to this bin (1):
- MSTRG.1345

Identifier: 1.1.4.1.5
Parent bin: Photosynthesis > photophosphorylation > photosystem I > LHC-I complex
